Aromatic Compounds Degradation, B Ketoadipate pathway in Aestuariibacter salexigens DSM 15300
Subsystem of EMBL GEMs Aestuariibacter salexigens DSM 15300, a genome-scale metabolic model of Aestuariibacter salexigens DSM 15300. It holds 6 reactions and 1 gene.
The model file names no subsystems; reactions are grouped by the subsystem or pathway that their identifiers have in BiGG, VMH, KEGG or MetaCyc, so a group may be only a fragment of its pathway.

reaction | equation | compartment | EC | gene rule | PMID
BZ12DOX: Benzoate 1,2-dioxygenase | H+ + NADH + O2 + Benzoate -> NAD+ + Cis-1,2-Dihydroxycyclohexa-3,5-diene-1-carboxylate | cytosol | 1.14.12.10 | - | -
BZDIOLDH: 1,2-dihydrodihydroxybenzoate dehydrogenase | NAD+ + Cis-1,2-Dihydroxycyclohexa-3,5-diene-1-carboxylate -> CO2 + NADH + Catechol | cytosol | 1.3.1.25 | - | -
OXOAEL: 3-oxoadipate enol-lactone hydrolase | H2O + 5-Oxo-4,5-dihydrofuran-2-acetate -> H+ + 3-Oxoadipate | cytosol | 3.1.1.24 | WP_034475474.1 | -
3OADPCOAT: 3-oxoadipate CoA-transferase | Succinyl-CoA + 3-Oxoadipate -> 3-Oxoadipyl-CoA + Succinate | cytosol | 2.8.3.6 | - | -
PCADYOX: Protocatechuate 3 4 dioxygenase | O2 + 3,4-Dihydroxybenzoate -> 2 H+ + Cis,cis-Butadiene-1,2,4-tricarboxylate | cytosol | 1.13.11.3 | - | -
MUCCY_kt: MUCCY kt | H+ + Cis,cis-Butadiene-1,2,4-tricarboxylate -> 4-Carboxymuconolactone | cytosol | 5.5.1.2 | - | -